MapMan bin: Photosynthesis > photophosphorylation > photosystem II > photosynthetic acclimation > regulatory phosphorylation > protein kinase (STN7)
Species: Lactuca sativa
Database: MapMan bin assignment (PLAZA 5.0)
Identifier: 1.1.1.5.1.1
Parent bin: Photosynthesis > photophosphorylation > photosystem II > photosynthetic acclimation > regulatory phosphorylation

Genes assigned to this bin (1):
- Lsat_1_v5_gn_8_38401
